DNA replication in Synechocystis sp. PCC 6803 substr. Kazusa

Class: Genetic information processing. Proteins placed by automatic annotation (unreviewed entries).

Member: ribonucleoside-diphosphate reductase (EC 1.17.4.1). Genes: slr0591 (P74732)
  a 2'-deoxyribonucleoside 5'-diphosphate + [thioredoxin]-disulfide + H2O = a ribonucleoside 5'-diphosphate + [thioredoxin]-dithiol [RHEA:23252]
